LPS lipid A biosynthesis in Mycoavidus cysteinexigens

Class: Bacterial outer membrane biogenesis. Proteins placed by automatic annotation (unreviewed entries).

Member: UDP-N-acetylglucosamine diphosphorylase (EC 2.7.7.23); glucosamine-1-phosphate N-acetyltransferase (EC 2.3.1.157). Genes: glmU (MCB1EB_0089, A0A2Z6ES65)
  N-acetyl-alpha-D-glucosamine 1-phosphate + UTP + H(+) = UDP-N-acetyl-alpha-D-glucosamine + diphosphate [RHEA:13509]
  alpha-D-glucosamine 1-phosphate + acetyl-CoA = N-acetyl-alpha-D-glucosamine 1-phosphate + CoA + H(+) [RHEA:13725]
Member: UDP-3-O-(3-hydroxymyristoyl)glucosamine N-acyltransferase (EC 2.3.1.191). Genes: lpxD (MCB1EB_0859, A0A2Z6EUA9)
  a UDP-3-O-[(3R)-3-hydroxyacyl]-alpha-D-glucosamine + a (3R)-hydroxyacyl-[ACP] = a UDP-2-N,3-O-bis[(3R)-3-hydroxyacyl]-alpha-D-glucosamine + holo-[ACP] + H(+) [RHEA:53836]
Member: lipid-A-disaccharide synthase (EC 2.4.1.182). Genes: lpxB (MCB1EB_0862, A0A2Z6EU90)
  a lipid X + a UDP-2-N,3-O-bis[(3R)-3-hydroxyacyl]-alpha-D-glucosamine = a lipid A disaccharide + UDP + H(+) [RHEA:67828]
